Path2Models BMID000000140991: Retinol metabolism
Organism: Schistosoma mansoni
6 reactions and 4 genes.
The model assigns no subsystems; reactions are grouped by the KEGG pathway of their KEGG reaction, so a group may be only a fragment of its pathway. Arrows are two-way because the pipeline did not curate directions.

- 11-cis-retinol + palmitoyl-CoA ⇌ CoA + 11-cis-retinyl palmitate in the intracellular. Palmitoyl-CoA:retinol O-acyltransferase (EC 2.3.1.76), encoded by Smp_127280.
- H(+) + retinal + NADPH ⇌ all-trans-retinol + NADP(+) in the intracellular. retinol: NADP+ oxidoreductase (EC 1.1.1.-, 1.1.1.105, 1.1.1.300), encoded by Smp_044440.
- H(+) + NADH(2-) + retinal ⇌ all-trans-retinol + NAD(+) in the intracellular. retinol:NAD+ oxidoreductase (EC 1.1.1.1, 1.1.1.105), encoded by Smp_044440 or Smp_000190.
- H2O + retinal + NAD(+) ⇌ 2 H(+) + NADH(2-) + retinoate in the intracellular. retinal:NAD+ oxidoreductase (EC 1.2.1.36), encoded by MetaCyc_SMP_139700_MONOMER.
- all-trans-retinol + acyl-CoA ⇌ CoA + retinyl ester in the intracellular. Acyl-CoA:retinol O-acyltransferase (EC 2.3.1.76), encoded by Smp_127280.
- all-trans-retinol + palmitoyl-CoA ⇌ CoA + all-trans-retinyl palmitate in the intracellular. Palmitoyl-CoA:retinol O-acyltransferase (EC 2.3.1.76), encoded by Smp_127280.

Genes: Smp_044440, Smp_000190, Smp_127280, MetaCyc_SMP_139700_MONOMER